L-tyrosine biosynthesis II

Organism: Oryza punctata
Source: OpunctataCyc enzyme list, placed on PMN pathways by enzyme name (computationally predicted pathway/genome database)

Identifier: PWY-3461
Synonyms: pretyrosine pathway
Pathway class: L-tyrosine Biosynthesis
Part of: superpathway of L-phenylalanine and L-tyrosine biosynthesis
Linked pathways: chorismate -> chorismate biosynthesis I
Evidence in the reference record: computational

Summary (from the reference record of this pathway):
The three aromatic amino acids, tryptophan, tyrosine, and phenylalanine, derived from the common precursor chorismate, are not only constituents of proteins but also precursors of many secondary metabolites found in plants. There are two possible routes to synthesize tyrosine from the intermediate prephenate: via arogenate by the activity of prephenate aminotransferase or via p-hydroxyphenylpyruvate by the activity of prephenate dehydrogenase. The p-hydroxyphenylpyruvate route has been confirmed in many microorganisms including E.coli and yeast. However, compiling evidence suggests that many plants employ the arogenate route. The alternative p-hydroxyphenylpyruvate route cannot be completely ruled out for plants based on the facts: 1) early studies detected prephenate dehydrogenase activity in mung bean shoots[PMID 4379953], 2) the Arabidopsis arogenate dehydrogenase TyrAAT2 presents a weak prephenate dehydrogenase activity[PMID 12354106], even though the high Km for prephenate and low specific activity of prephenate dehydrogenase reaction indicates the reaction is unlikely physiologically significant. The two alternative routes have been reported co-exist in many other microorganisms. Arogenate is the branch-point and the immediate precursor for the synthesis of both tyrosine and phenylalanine. Arogenate dehydrogenase is the key enzyme channeling arogenate towards tyrosine synthesis. Its activity is strongly feedback inhibited by tyrosine. The Arabidopsis arogenate dehydrogenase is strictly NADP-dependent, whereas the maize enzyme is strictly NAD-dependent[PMID 12354106].

Reaction steps:
1. chorismate => prephenate (EC 5.4.99.5; CHORISMATEMUT-RXN)
   enzyme: chorismate mutase, encoded by OPUNC08G14250, OPUNC01G31040, OPUNC09G08070, OPUNC02G05380, OPUNC12G15250
2. prephenate + L-glutamate <=> L-arogenate + 2-oxoglutarate (EC 2.6.1.79; PREPHENATE-TRANSAMINE-RXN)
   no enzyme is linked to this step in the database
3. L-arogenate + NADP+ => L-tyrosine + CO2 + NADPH (EC 1.3.1.78; RXN-5682)
   enzyme: arogenate dehydrogenase, encoded by OPUNC06G15950, OPUNC06G24660, OPUNC06G24680

Genes (8): OPUNC08G14250, OPUNC01G31040, OPUNC09G08070, OPUNC02G05380, OPUNC12G15250, OPUNC06G15950, OPUNC06G24660, OPUNC06G24680
